A KEGG organism pathway
Organism: Candidatus Arthromitus sp. SFB-rat-Yit (Prokaryotes > Bacteria > Clostridia > Neoarthromitus)
The steps and any description are KEGG's general ones. This genome's genes are matched to them by orthology.

Reactions
* Pyruvate => Acetyl-CoA. 2 Reduced ferredoxin + Acetyl-CoA + CO2 + 2 H+ <=> 2 Oxidized ferredoxin + Pyruvate + CoA (R01196, EC 1.2.7.1, 1.2.7.11). Catalysed by 2-oxoglutarate/2-oxoacid ferredoxin oxidoreductase subunit alpha: RATSFB_1179; 2-oxoglutarate/2-oxoacid ferredoxin oxidoreductase subunit beta: RATSFB_1178; pyruvate-ferredoxin/flavodoxin oxidoreductase: nifJ (RATSFB_0460).
* Butanal => Butanoyl-CoA. Butanal + CoA + NAD+ <=> Butanoyl-CoA + NADH + H+ (R01172, EC 1.2.1.10). Catalysed by acetaldehyde dehydrogenase / alcohol dehydrogenase: RATSFB_1172.
* Glutaconyl-1-CoA => Crotonoyl-CoA. Glutaconyl-1-CoA <=> Crotonoyl-CoA + CO2 (R03028, EC 1.3.8.6, 7.2.4.5). Catalysed by carboxybiotin decarboxylase: oadB (RATSFB_1016); glutaconyl-CoA/methylmalonyl-CoA decarboxylase subunit gamma: RATSFB_1017; glutaconyl-CoA/methylmalonyl-CoA decarboxylase subunit delta: RATSFB_1018.

Name of this pathway: Butanoate metabolism - Candidatus Arthromitus sp. SFB-rat-Yit
KEGG pathway asb00650
Class: Metabolism > Carbohydrate metabolism
